Organism: Aegilops tauschii
Source: MapMan bin assignment (PLAZA 5.0)

Genes assigned to this bin (3):
- AET5Gv21202300
- AET2Gv20852700
- AET7Gv20683100

MapMan bin: Protein translocation > mitochondrion > outer mitochondrion membrane TOM translocation system > component Tom22
Identifier: 23.2.1.4
Parent bin: Protein translocation > mitochondrion > outer mitochondrion membrane TOM translocation system
